# Sulfur relay system - Cutibacterium avidum
KEGG pathway pra04122
Organism: Cutibacterium avidum (Prokaryotes > Bacteria > Actinomycetota > Cutibacterium)
Genes are placed on KEGG's reference pathway by orthology. The organism may not use every step.
Class: Genetic Information Processing > Folding, sorting and degradation

Interactions and regulation (reference wiring, genes placed by orthology)
  PALO_05355 [iscS] activates PALO_00950 [TST].

Genes
  PALO_05355: class V aminotransferase [K04487; EC 2.8.1.7]
  PALO_00950: thiosulfate sulfurtransferase [K01011; EC 2.8.1.1, 2.8.1.2]
  mnmA (PALO_05350): tRNA-specific 2-thiouridylase MnmA [K00566; EC 2.8.1.13]
